Organism: Caenorhabditis elegans

Transport
L-Amino acid: Extracellular Space => Cytosol; Sodium: Extracellular Space => Cytosol; transporter in Cell Membrane

Function
Transports L-glutamate and also L- and D-aspartate. Essential for terminating the postsynaptic action of glutamate by rapidly removing released glutamate from the synaptic cleft. Acts as a symport by cotransporting sodium (By similarity).

Enzyme or complex: Excitatory amino acid transporter 3 (Excitatory amino acid transporter, glt-1, UniProt Q17920)